Malonyl-CoA biosynthesis in Burkholderia mallei ATCC 23344

Class: Lipid metabolism. Proteins placed by automatic annotation (unreviewed entries).

Sub-pathway: malonyl-CoA from acetyl-CoA
Step 1 of 1: biotin carboxylase (EC 6.3.4.14). Genes: BMAA1882 (A0A0H2W9M4), accC (BMA2502, A0A0H2WL28)
  N(6)-biotinyl-L-lysyl-[protein] + hydrogencarbonate + ATP = N(6)-carboxybiotinyl-L-lysyl-[protein] + ADP + phosphate + H(+) [RHEA:13501]
Step 1 of 1: acetyl-CoA carboxytransferase (EC 2.1.3.15). Genes: accD (BMAA1718, A0A0H2WAP5)
  N(6)-carboxybiotinyl-L-lysyl-[protein] + acetyl-CoA = N(6)-biotinyl-L-lysyl-[protein] + malonyl-CoA [RHEA:54728]
